One subsystem of 28119.4 (emmamglass/ProbioticsAndWomensHealth), a genome-scale metabolic model of Bacteroides zoogleoformans: 12 reactions and 9 genes.
The model file names no subsystems; reactions are grouped by the subsystem or pathway that their identifiers have in BiGG, VMH, KEGG or MetaCyc, so a group may be only a fragment of its pathway.
Identifiers like bzg:C4H11_14065 are KEGG genes, often of other species, which seem to stand in for this genome's matching genes.

- L-methylmalonyl-CoA ⇌ D-methylmalonyl-CoA in the cytosol. Methylmalonyl-Coa Epimerase (EC 5.1.99.1), encoded by bzg:C4H11_14065.
- L-Valine + 2-Oxoglutarate ⇌ L-Glutamate + 3-Methyl-2-oxobutanoate in the cytosol. Valine Transaminase (EC 2.6.1.42, 2.6.1.6), encoded by bzg:C4H11_06335.
- L-Isoleucine + 2-Oxoglutarate ⇌ 3MOP + L-Glutamate in the cytosol. Isoleucine Transaminase (EC 2.6.1.42), encoded by bzg:C4H11_06335.
- L-Leucine + 2-Oxoglutarate ⇌ 4MOP + L-Glutamate in the cytosol. BRANCHED-CHAINAMINOTRANSFERLEU-RXN (EC 2.6.1.42, 2.6.1.6, 2.6.1.67), encoded by bzg:C4H11_06335.
- TPP + H+ + 4MOP ⇌ 3-Methyl-1-hydroxybutyl-TPP + CO2 in the cytosol. 3-methyl-2-oxobutanoate dehydrogenase, 4-Methyl-2-oxopentanoate transforming (EC 1.2.4.4), encoded by sta:STHERM_c19760 or app:CAP2UW1_1243.
- TPP + H+ + 3MOP ⇌ 2-Methyl-1-hydroxybutyl-TPP + CO2 in the cytosol. 3-methyl-2-oxobutanoate dehydrogenase, 3-Methyl-2-oxopentanoate transforming (EC 1.2.4.4), encoded by sta:STHERM_c19760 or app:CAP2UW1_1243.
- TPP + H+ + 3-Methyl-2-oxobutanoate ⇌ CO2 + 2-Methyl-1-hydroxypropyl-TPP in the cytosol. 3-methyl-2-oxobutanoate dehydrogenase (EC 1.2.4.4), encoded by sta:STHERM_c19760 or app:CAP2UW1_1243.
- 2-Methyl-1-hydroxypropyl-TPP + Lipoamide ⇌ TPP + S-(2-Methylpropionyl)-dihydrolipoamide in the cytosol. 3-methyl-2-oxobutanoate dehydrogenase, 2-Methyl-1-hydroxypropyl-ThPP transforming (EC 1.2.4.4), encoded by sta:STHERM_c19760 or app:CAP2UW1_1243.
- L-methylmalonyl-CoA ⇌ Succinyl-CoA in the cytosol. (R)-Methylmalonyl-Coa Coa-Carbonylmutase (EC 5.4.99.2), encoded by bzg:C4H11_04320 or bzg:C4H11_04325.
- Isovaleryl-CoA + FAD ⇌ Dimethylacryloyl-CoA + FADH2 in the cytosol. Isovaleryl-Coa Dehydrogenase (EC 1.3.8.4, 1.3.99.10, 1.3.99.3), encoded by dalk:DSCA_58830 or lbj:LBJ_1648.
- ATP + Propionyl-CoA + H2CO3 → ADP + Phosphate + H+ + D-methylmalonyl-CoA in the cytosol. Propionyl-Coa Carboxylase (EC 6.4.1.3), encoded by caby:Cabys_1887.
- HMG-CoA ⇌ 3-Methylglutaconyl-CoA + H2O in the cytosol. (S)-3-Hydroxy-3-Methylglutaryl-Coa Hydro-Lyase (Trans-3-Methylglutaconyl-Coa-Forming) (EC 4.2.1.18), no gene assigned.

Subsystem: Valine, leucine and isoleucine degradation